Acetoin degradation in Paenibacillus sambharensis

Class: Ketone degradation. Proteins placed by automatic annotation (unreviewed entries).

Other members. Genes: DNH61_20160 (A0A2W1LFL3)
